Secondary bile acid biosynthesis - Arthrobacter jiangjiafuii
KEGG pathway ajg00121
Organism: Arthrobacter jiangjiafuii (Prokaryotes > Bacteria > Actinomycetota > Arthrobacter)
Genes are placed on KEGG's reference pathway by orthology. The organism may not use every step.
Class: Metabolism > Lipid metabolism

The secondary bile acids are derived from the primary bile acids by the enzymatic action of intestinal bacteria through the process of deconjugation and dehydroxylation. The secondary bile acids in humans include deoxycholic acid and lithocholic acid, formed from the 7alpha-dehydroxylation of cholic acid and chenodeoxycholic acid, respectively.

Genes
bsh (KKR91_01570): choloylglycine hydrolase [K01442; EC 3.5.1.24]

Compounds on the reference map, across all species
Cholic acid; Glycocholate; Chenodeoxycholate; Lithocholic acid; Deoxycholic acid; Taurocholate; Chenodeoxycholoyl-CoA; Taurochenodeoxycholate; Glycochenodeoxycholate; Ursodiol; Murideoxycholate; Hyodeoxycholate; Ursocholate; 12-Epideoxycholic acid; alpha-Muricholate; Hyocholate; Vulpecholate; alpha-Phocaecholic acid; beta-Phocaecholate; Bitocholate; Isolithocholate; Isochenodeoxycholate; Isoursodeoxycholate; Allochenodeoxycholate; Avicholate; Haemulcholate; Allodeoxycholate; Ursodeoxycholoyl-CoA; beta-Muricholate; omega-Muricholate; Allocholic acid; 3beta,12alpha-Dihydroxy-5beta-cholanoate; Alloavicholate; Avideoxycholate; Cygnocholate; Lithocholoyl-CoA
